One subsystem of EMBL GEMs Desulfurispirillum indicum S5, a genome-scale metabolic model of Desulfurispirillum indicum S5: 23 reactions and 13 genes.
The model file names no subsystems; reactions are grouped by the subsystem or pathway that their identifiers have in BiGG, VMH, KEGG or MetaCyc, so a group may be only a fragment of its pathway.

1. Murein D,D-endopeptidase (murein4px4px4p) (periplasm)
   H2O + Three disacharide linked murein units (tetrapeptide crosslinked tetrapeptide (A2pm->D-ala) & tetrapeptide corsslinked tetrapeptide (A2pm->D-ala)) (middle of chain) -> Three disacharide linked murein units (tetrapeptide crosslinked tetrapeptide (A2pm->D-ala), one uncrosslinked tetrapaptide) (middle of chain)  (periplasm)

2. Murein lytic transglycosylase (murein4px4p4p) (periplasm)
   Three disacharide linked murein units (tetrapeptide crosslinked tetrapeptide (A2pm->D-ala), one uncrosslinked tetrapaptide) (middle of chain) -> N-Acetyl-D-glucosamine(anhydrous)N-Acetylmuramyl-tetrapeptide + Two disacharide linked murein units, tetrapeptide corsslinked tetrapeptide (A2pm->D-ala) (middle of chain)  (periplasm)
   Genes: WP_013504779.1 or WP_013505267.1 or WP_013505523.1 or WP_013506285.1 or WP_049871098.1

3. N-Acetyl-D-glucosamine(anhydrous)N-Acetylmuramyl-tetrapeptide amidase (periplasm)
   N-Acetyl-D-glucosamine(anhydrous)N-Acetylmuramyl-tetrapeptide + H2O -> L-alanine-D-glutamate-meso-2,6-diaminoheptanedioate-D-alanine + N-Acetyl-D-glucosamine(anhydrous)N-Acetylmuramic acid  (periplasm)
   Genes: WP_049871139.1

4. GlcNAc-anhMurNAc transport in via proton symport (periplasm)
   N-Acetyl-D-glucosamine(anhydrous)N-Acetylmuramic acid [periplasm] + H+ [periplasm] -> N-Acetyl-D-glucosamine(anhydrous)N-Acetylmuramic acid [cytosol] + H+ [cytosol]

5. N-Acetyl-D-glucosamine(anhydrous)N-Acetylmuramyl beta -1,4-N-acetylglucosaminidase
   N-Acetyl-D-glucosamine(anhydrous)N-Acetylmuramic acid + H2O -> N-Acetyl-D-glucosamine + 1,6-anhydrous-N-Acetylmuramate  (cytosol)
   Genes: WP_013505416.1 or WP_083805862.1

6. N-acetylglucosamine kinase, EC 2.7.1.59
   N-Acetyl-D-glucosamine + ATP -> N-Acetyl-D-glucosamine 6-phosphate + ADP + H+  (cytosol)

7. 1,6-anhydrous-N-Acetylmuramate kinase
   1,6-anhydrous-N-Acetylmuramate + ATP + H2O -> N-acetylmuramate 6-phosphate + ADP + H+  (cytosol)

8. GlcNAc-anhMurNAc tetrapeptide transport in via proton symport (periplasm)
   N-Acetyl-D-glucosamine(anhydrous)N-Acetylmuramyl-tetrapeptide [periplasm] + H+ [periplasm] -> N-Acetyl-D-glucosamine(anhydrous)N-Acetylmuramyl-tetrapeptide [cytosol] + H+ [cytosol]

9. N-Acetyl-D-glucosamine(anhydrous)N-Acetylmuramyl-tetrapeptide amidase
   N-Acetyl-D-glucosamine(anhydrous)N-Acetylmuramyl-tetrapeptide + H2O -> L-alanine-D-glutamate-meso-2,6-diaminoheptanedioate-D-alanine + N-Acetyl-D-glucosamine(anhydrous)N-Acetylmuramic acid  (cytosol)
   Genes: WP_049871139.1

10. Tetrapeptide L,D-carboxypeptidase
   L-alanine-D-glutamate-meso-2,6-diaminoheptanedioate-D-alanine + H2O -> L-alanine-D-glutamate-meso-2,6-diaminoheptanedioate + D-Alanine  (cytosol)

11. UDP-N-acetylmuramate:L-alanyl-gamma-D-glutamyl-meso-diaminopimelate ligase
   L-alanine-D-glutamate-meso-2,6-diaminoheptanedioate + ATP + UDP-N-acetylmuramate -> ADP + H+ + Phosphate + UDP-N-acetylmuramoyl-L-alanyl-D-gamma-glutamyl-meso-2,6-diaminopimelate  (cytosol)

12. N-Acetyl-D-glucosamine(anhydrous)N-Acetylmuramyl-tetrapeptide beta -1,4-N-acetylglucosaminidase
   N-Acetyl-D-glucosamine(anhydrous)N-Acetylmuramyl-tetrapeptide + H2O -> N-Acetyl-D-glucosamine + 1,6-anhydrous-N-Acetylmuramyl-tetrapeptide  (cytosol)
   Genes: WP_013505416.1 or WP_083805862.1

13. Anhydrous-N-Acetylmuramyl-tetrapeptide amidase
   1,6-anhydrous-N-Acetylmuramyl-tetrapeptide + H2O -> L-alanine-D-glutamate-meso-2,6-diaminoheptanedioate-D-alanine + 1,6-anhydrous-N-Acetylmuramate  (cytosol)
   Genes: WP_049871139.1

14. Murein D,D-endopeptidase (murein4px4p) (periplasm)
   H2O + Two disacharide linked murein units, tetrapeptide corsslinked tetrapeptide (A2pm->D-ala) (middle of chain) -> Two linked disacharide tetrapeptide murein units (uncrosslinked, middle of chain)  (periplasm)

15. Murein lytic transglycosylase (murein4p4p) (periplasm)
   Two linked disacharide tetrapeptide murein units (uncrosslinked, middle of chain) -> 2 N-Acetyl-D-glucosamine(anhydrous)N-Acetylmuramyl-tetrapeptide  (periplasm)
   Genes: WP_013504779.1 or WP_013505267.1 or WP_013505523.1 or WP_013506285.1 or WP_049871098.1

16. Murein L,D-endopeptidase (murein5px3p) (periplasm)
   H2O + Two disacharide linked murein units, pentapeptide corsslinked tripeptide (A2pm->A2pm) (middle of chain) -> Two linked disacharide pentapeptide and tripeptide murein units (uncrosslinked, middle of chain)  (periplasm)
   Genes: WP_013504801.1 or WP_013505493.1 or WP_013506126.1 or WP_013506643.1 or WP_083806026.1

17. Murein lytic transglycosylase (murein4p3p) (periplasm)
   Two linked disacharide tetrapeptide and tripeptide murein units (uncrosslinked, middle of chain) -> N-Acetyl-D-glucosamine(anhydrous)N-Acetylmuramyl-tripeptide + N-Acetyl-D-glucosamine(anhydrous)N-Acetylmuramyl-tetrapeptide  (periplasm)
   Genes: WP_013504779.1 or WP_013505267.1 or WP_013505523.1 or WP_013506285.1 or WP_049871098.1

18. N-Acetyl-D-glucosamine(anhydrous)N-Acetylmuramyl-tripeptide amidase (periplasm)
   N-Acetyl-D-glucosamine(anhydrous)N-Acetylmuramyl-tripeptide + H2O -> L-alanine-D-glutamate-meso-2,6-diaminoheptanedioate + N-Acetyl-D-glucosamine(anhydrous)N-Acetylmuramic acid  (periplasm)
   Genes: WP_049871139.1

19. GlcNAc-anhMurNAc tripeptide transport in via proton symport (periplasm)
   N-Acetyl-D-glucosamine(anhydrous)N-Acetylmuramyl-tripeptide [periplasm] + H+ [periplasm] -> N-Acetyl-D-glucosamine(anhydrous)N-Acetylmuramyl-tripeptide [cytosol] + H+ [cytosol]

20. N-Acetyl-D-glucosamine(anhydrous)N-Acetylmuramyl-tripeptide amidase
   N-Acetyl-D-glucosamine(anhydrous)N-Acetylmuramyl-tripeptide + H2O -> L-alanine-D-glutamate-meso-2,6-diaminoheptanedioate + N-Acetyl-D-glucosamine(anhydrous)N-Acetylmuramic acid  (cytosol)
   Genes: WP_049871139.1

21. N-Acetyl-D-glucosamine(anhydrous)N-Acetylmuramyl-tripeptide beta -1,4-N-acetylglucosaminidase
   N-Acetyl-D-glucosamine(anhydrous)N-Acetylmuramyl-tripeptide + H2O -> N-Acetyl-D-glucosamine + 1,6-anhydrous-N-Acetylmuramyl-tripeptide  (cytosol)
   Genes: WP_013505416.1 or WP_083805862.1

22. Anhydrous-N-Acetylmuramyl-tripeptide amidase
   1,6-anhydrous-N-Acetylmuramyl-tripeptide + H2O -> L-alanine-D-glutamate-meso-2,6-diaminoheptanedioate + 1,6-anhydrous-N-Acetylmuramate  (cytosol)
   Genes: WP_049871139.1

23. Murein lytic transglycosylase (murein3p3p) (periplasm)
   Two linked disacharide tripeptide murein units (uncrosslinked, middle of chain) -> 2 N-Acetyl-D-glucosamine(anhydrous)N-Acetylmuramyl-tripeptide  (periplasm)
   Genes: WP_013504779.1 or WP_013505267.1 or WP_013505523.1 or WP_013506285.1 or WP_049871098.1

Genes: WP_049871139.1, WP_013505416.1, WP_083805862.1, WP_013504801.1, WP_013505493.1, WP_013506126.1, WP_013506643.1, WP_083806026.1, WP_013504779.1, WP_013505267.1, WP_013505523.1, WP_013506285.1, WP_049871098.1

Subsystem: Murein Recycling